MapMan bin: Protein homeostasis > autophagy > phagophore expansion > ATG12-ATG5-ATG16 conjugation system
Species: Quercus lobata
Database: MapMan bin assignment (PLAZA 5.0)
Identifier: 19.3.3.3
Parent bin: Protein homeostasis > autophagy > phagophore expansion
Child terms with annotated genes: Protein homeostasis > autophagy > phagophore expansion > ATG12-ATG5-ATG16 conjugation system > ubiquitin-fold protein (ATG12) (1); Protein homeostasis > autophagy > phagophore expansion > ATG12-ATG5-ATG16 conjugation system > regulatory factor (ATG5) (6); Protein homeostasis > autophagy > phagophore expansion > ATG12-ATG5-ATG16 conjugation system > regulatory factor (ATG16) (1); Protein homeostasis > autophagy > phagophore expansion > ATG12-ATG5-ATG16 conjugation system > ATG12-conjugation E2 protein (ATG10) (1)

Protein homeostasis > autophagy > phagophore expansion > ATG12-ATG5-ATG16 conjugation system > ubiquitin-fold protein (ATG12) (1):
QL05p007703

Protein homeostasis > autophagy > phagophore expansion > ATG12-ATG5-ATG16 conjugation system > regulatory factor (ATG5) (6):
- QL04p075322
- QL04p075308
- APG5 (autophagy protein Apg5 family)
- LOC115983586 (autophagy protein 5-like)
- QL04p075364
- QL04p043726

Protein homeostasis > autophagy > phagophore expansion > ATG12-ATG5-ATG16 conjugation system > regulatory factor (ATG16) (1):
LOC115963581

Protein homeostasis > autophagy > phagophore expansion > ATG12-ATG5-ATG16 conjugation system > ATG12-conjugation E2 protein (ATG10) (1):
ATG10
